Riboflavin biosynthesis in Mycobacterium gordonae

Class: Cofactor biosynthesis. Proteins placed by automatic annotation (unreviewed entries).

Sub-pathway: 2-hydroxy-3-oxobutyl phosphate from D-ribulose 5-phosphate
Step 1 of 1: 3,4-dihydroxy-2-butanone-4-phosphate synthase (EC 4.1.99.12). Genes: AWC08_07700 (A0A1X1VGV1)
  D-ribulose 5-phosphate = (2S)-2-hydroxy-3-oxobutyl phosphate + formate + H(+) [RHEA:18457]
Step 1 of 1: 3,4-dihydroxy-2-butanone-4-phosphate synthase (EC 4.1.99.12); GTP cyclohydrolase II (EC 3.5.4.25). Genes: ribBA (AWC08_24150, A0A1X1WIQ4)
  D-ribulose 5-phosphate = (2S)-2-hydroxy-3-oxobutyl phosphate + formate + H(+) [RHEA:18457]
  GTP + 4 H2O = 2,5-diamino-6-hydroxy-4-(5-phosphoribosylamino)-pyrimidine + formate + 2 phosphate + 3 H(+) [RHEA:23704]

Sub-pathway: 5-amino-6-(D-ribitylamino)uracil from GTP
Step 2 of 4: diaminohydroxyphosphoribosylaminopyrimidine deaminase (EC 3.5.4.26); 5-amino-6-(5-phosphoribosylamino)uracil reductase (EC 1.1.1.193). Genes: AWC08_24130 (A0A1A6B9R0)
  2,5-diamino-6-hydroxy-4-(5-phosphoribosylamino)-pyrimidine + H2O + H(+) = 5-amino-6-(5-phospho-D-ribosylamino)uracil + NH4(+) [RHEA:21868]
  5-amino-6-(5-phospho-D-ribitylamino)uracil + NADP(+) = 5-amino-6-(5-phospho-D-ribosylamino)uracil + NADPH + H(+) [RHEA:17845]

Sub-pathway: riboflavin from 2-hydroxy-3-oxobutyl phosphate and 5-amino-6-(D-ribitylamino)uracil
Step 1 of 2: 6,7-dimethyl-8-ribityllumazine synthase (EC 2.5.1.78). Genes: ribH (AWC08_24155, A0A1A6B9Q5)
  (2S)-2-hydroxy-3-oxobutyl phosphate + 5-amino-6-(D-ribitylamino)uracil = 6,7-dimethyl-8-(1-D-ribityl)lumazine + phosphate + 2 H2O + H(+) [RHEA:26152]
